Pathway: Oxidative phosphorylation - Mycobacterium ulcerans
KEGG pathway mul00190
Organism: Mycobacterium ulcerans (Prokaryotes > Bacteria > Actinomycetota > Mycobacterium)
The steps and any description are KEGG's general ones. This genome's genes are matched to them by orthology.
Class: Metabolism > Energy metabolism

Reactions:
  Succinate + Quinone => Fumarate + Hydroquinone. Quinone + Succinate <=> Hydroquinone + Fumarate (R02164, EC 1.3.5.1). Catalysed by succinate dehydrogenase flavoprotein subunit: sdhA_1 (MUL_1172), sdhA (MUL_1369); succinate dehydrogenase iron-sulfur subunit: sdhB_1 (MUL_1171), sdhB (MUL_1370); succinate dehydrogenase cytochrome b subunit: sdhC (MUL_1367); succinate dehydrogenase membrane anchor subunit: sdhD (MUL_1368).
  Ubiquinone + NADH + H+ => Ubiquinol + NAD+. Ubiquinone + NADH + H+ + 4 H+ <=> Ubiquinol + NAD+ + 4 H+ (R11945, EC 7.1.1.2). Catalysed by NADH-quinone oxidoreductase subunit A: nuoA (MUL_2459); NADH-quinone oxidoreductase subunit B: nuoB (MUL_2460); NADH-quinone oxidoreductase subunit C: nuoC (MUL_2461); NADH-quinone oxidoreductase subunit D: nuoD (MUL_2462); NADH-quinone oxidoreductase subunit E: nuoE (MUL_2463); NADH-quinone oxidoreductase subunit F: nuoF (MUL_2464); NADH-quinone oxidoreductase subunit G: nuoG (MUL_2465); NADH-quinone oxidoreductase subunit H: nuoH (MUL_2466); NADH-quinone oxidoreductase subunit I: nuoI (MUL_2467); NADH-quinone oxidoreductase subunit J: nuoJ (MUL_2468); NADH-quinone oxidoreductase subunit K: nuoK (MUL_2469); NADH-quinone oxidoreductase subunit L: nuoL (MUL_2470); NADH-quinone oxidoreductase subunit M: nuoM (MUL_2471); NADH-quinone oxidoreductase subunit N: nuoN (MUL_2472).

Other genes on the map:
  MUL_3068: NADH dehydrogenase [K03885; EC 1.6.5.9]
  ndh (MUL_3025): NADH dehydrogenase Ndh [K03885; EC 1.6.5.9]
  MUL_4658: dehydrogenase [K03885; EC 1.6.5.9]
  qcrA (MUL_3552): Rieske iron-sulfur protein QcrA [K03890; EC 7.1.1.8]
  qcrB (MUL_3553): ubiquinol-cytochrome C reductase QcrB [K03891; EC 7.1.1.8]
  qcrC (MUL_3551): ubiquinol-cytochrome C reductase QcrC [K03889; EC 7.1.1.8]
  ctaB (MUL_1845): cytochrome C oxidase assembly factor CtaB [K02257; EC 2.5.1.141]
  MUL_3556: conserved integral membrane protein [K27109; EC 7.1.1.9]
  ctaE (MUL_3550): cytochrome C oxidase (subunit III) CtaE [K02276; EC 7.1.1.9]
  ctaD_1 (MUL_1333): cytochrome C oxidase polypeptide I CtaD_1 [K02274; EC 7.1.1.9]
  ctaD (MUL_1887): cytochrome C oxidase polypeptide I CtaD [K02274; EC 7.1.1.9]
  ctaC (MUL_3557): transmembrane cytochrome C oxidase (subunit II) CtaC [K02275; EC 7.1.1.9]
  MUL_1857: unidentified antibiotic-transport integral membrane ABC transporter [K02259; EC 1.17.99.9]
  cydB (MUL_1603): integral membrane cytochrome D ubiquinol oxidase (subunit II) CydB [K00426; EC 7.1.1.7]
  atpA (MUL_3956): ATP synthase alpha chain AtpA [K02111; EC 7.1.2.2, 7.2.2.1]
  atpD (MUL_3954): ATP synthase beta chain AtpD [K02112; EC 7.1.2.2, 7.2.2.1]
  atpG (MUL_3955): ATP synthase gamma chain AtpG [K02115]
  atpH (MUL_3957): ATP synthase delta chain AtpH [K02109, K02113]
  atpC (MUL_3953): ATP synthase epsilon chain AtpC [K02114]
  atpB (MUL_3960): ATP synthase a chain AtpB [K02108]
  atpF (MUL_3958): ATP synthase B chain AtpF [K02109]
  atpE (MUL_3959): ATP synthase C chain AtpE [K02110]
  ppa (MUL_4204): inorganic pyrophosphatase Ppa [K01507; EC 3.6.1.1]
  ppk (MUL_1972): polyphosphate kinase Ppk [K00937; EC 2.7.4.1]
  pvdS (MUL_2568): transcriptional regulatory protein PvdS [K22468; EC 2.7.4.34]

Compounds on the reference map, across all species:
H2O; ATP; NAD+; NADH; Oxygen; ADP; Orthophosphate; Diphosphate; Succinate; H+; Fumarate; Triphosphate

Modules complete in this genome:
  NADH:quinone oxidoreductase, prokaryotes (M00144)
  Succinate dehydrogenase, prokaryotes (M00149)
  Cytochrome bc1 complex respiratory unit (M00151)
  Cytochrome c oxidase, prokaryotes (M00155)
  F-type ATPase, prokaryotes and chloroplasts (M00157)
